Organism: Carpinus fangiana
Source: MapMan bin assignment (PLAZA 5.0)

Fd-dependent (1):
Cfa020008

MapMan bin: Nutrient uptake > nitrogen assimilation > ammonium assimilation > glutamate synthase activities
Identifier: 25.1.4.2
Parent bin: Nutrient uptake > nitrogen assimilation > ammonium assimilation
Child terms with annotated genes: Nutrient uptake > nitrogen assimilation > ammonium assimilation > glutamate synthase activities > Fd-dependent glutamate synthase (Fd-GOGAT) (1)
